A KEGG organism pathway
Organism: Rosistilla ulvae (Prokaryotes > Bacteria > Planctomycetota > Rosistilla)
Derived from the reference map by orthology, which does not show that the pathway is active here.

## Reaction sequence 1 (genes listed for only part of it)
Step 1: Acetyl-CoA + Oxaloacetate <=> Citrate. Citrate + CoA <=> Acetyl-CoA + H2O + Oxaloacetate (R00351, EC 2.3.3.1, 2.3.3.5). Catalysed by citrate synthase: gltA2 (EC9_35970); 2-methylcitrate synthase: prpC (EC9_38300).
Step 2: Citrate <=> cis-Aconitate. Citrate <=> cis-Aconitate + H2O (R01325, EC 4.2.1.3). Catalysed by aconitate hydratase A / 2-methylisocitrate dehydratase: acn (EC9_17840).
Step 3: cis-Aconitate <=> Isocitrate. Isocitrate <=> cis-Aconitate + H2O (R01900, EC 4.2.1.3). Catalysed by aconitate hydratase A / 2-methylisocitrate dehydratase: acn.
Step 4: Isocitrate => Glyoxylate. Reaction R00479. No gene is listed for this step.
Step 5: Acetyl-CoA + Glyoxylate => (S)-Malate. Reaction R00472 or R00473 then R10612. No gene is listed for this step.
Step 6: (S)-Malate <=> Oxaloacetate. (S)-Malate + NAD+ <=> Oxaloacetate + NADH + H+ (R00342, EC 1.1.1.37). Catalysed by malate dehydrogenase: mdh (EC9_09260).

## Further reactions
  Acetyl-CoA => Acetoacetyl-CoA. 2 Acetyl-CoA <=> CoA + Acetoacetyl-CoA (R00238, EC 2.3.1.16, 2.3.1.9). Catalysed by acetyl-CoA C-acetyltransferase: thlA_1 (EC9_38160), thlA_2 (EC9_38480), thlA_3 (EC9_50280).
  (R)-Methylmalonyl-CoA <=> Succinyl-CoA (R00833, EC 5.4.99.2). Catalysed by methylmalonyl-CoA mutase, N-terminal domain: scpA_3 (EC9_38280); methylmalonyl-CoA mutase, C-terminal domain: scpA_2 (EC9_38270).
  Hydrogen peroxide => Oxygen. 2 Hydrogen peroxide <=> Oxygen + 2 H2O (R00009, EC 1.11.1.6). Catalysed by catalase: katE (EC9_17890), katA (EC9_24910).
  Glycine => L-Serine. 5,10-Methylenetetrahydrofolate + Glycine + H2O <=> Tetrahydrofolate + L-Serine (R00945, EC 2.1.2.1). Catalysed by glycine hydroxymethyltransferase: glyA (EC9_23540).
  Hydroxypyruvate => D-Glycerate. D-Glycerate + NAD+ <=> Hydroxypyruvate + NADH + H+ (R01388, EC 1.1.1.26). Catalysed by glyoxylate reductase: ghrB_1 (EC9_30400), ghrB_2 (EC9_36610).
  Glycine => Ammonia. Glycine + Tetrahydrofolate + NAD+ <=> 5,10-Methylenetetrahydrofolate + Ammonia + CO2 + NADH + H+ (R01221, EC 1.4.1.27). Catalysed by glycine cleavage system P protein (glycine dehydrogenase): gcvP (EC9_45370); dihydrolipoyl dehydrogenase: lpdA (EC9_04080), lpd (EC9_06720); glycine cleavage system T protein (aminomethyltransferase): gcvT (EC9_01020); glycine cleavage system H protein: gcvH_1 (EC9_01010), gcvH_2 (EC9_12300).
  D-Ribulose 1-phosphate <=> Glycerone phosphate + Glycolaldehyde (R12696, EC 4.1.2.-). Catalysed by ribulose 1-phosphate aldolase: fucA (EC9_11860).
  Glycolate <=> Glyoxylate. Glycolate + NAD+ <=> Glyoxylate + NADH + H+ (R00717, EC 1.1.1.26). Catalysed by glyoxylate reductase: ghrB_1, ghrB_2.
  L-Glutamate => L-Glutamine. ATP + L-Glutamate + Ammonia <=> ADP + Orthophosphate + L-Glutamine (R00253, EC 6.3.1.2). Catalysed by glutamine synthetase: glnA1 (EC9_34620), glnII (EC9_47380).
  Hydroxypyruvate <=> 2-Hydroxy-3-oxopropanoate (R01394, EC 5.3.1.22). Catalysed by hydroxypyruvate isomerase: hyi_2 (EC9_48110).
  D-Glycerate => 2-Phospho-D-glycerate. D-Glycerate + ATP <=> 2-Phospho-D-glycerate + ADP (R08572, EC 2.7.1.165). Catalysed by glycerate 2-kinase: ttuD (EC9_17030).
  Acetate => Acetyl-CoA. ATP + Acetate + CoA <=> AMP + Diphosphate + Acetyl-CoA (R00235, EC 6.2.1.1). Catalysed by acetyl-CoA synthetase: acsA (EC9_17800), acs (EC9_50290).
  4-Hydroxy-2-oxoglutarate <=> Pyruvate + Glyoxylate (R00470, EC 4.1.3.42). Catalysed by 2-dehydro-3-deoxyphosphogluconate aldolase / (4S)-4-hydroxy-2-oxoglutarate aldolase: eda (EC9_36870).
  N-Formylderivatives => Formate. 10-Formyltetrahydrofolate + H2O <=> Formate + Tetrahydrofolate (R00944, EC 3.5.1.10). Catalysed by formyltetrahydrofolate deformylase: purU (EC9_24610).

Name of this pathway: Glyoxylate and dicarboxylate metabolism - Rosistilla ulvae
KEGG pathway ruv00630
Class: Metabolism > Carbohydrate metabolism

## Modules complete in this genome
  Glycine cleavage system (M00621)
